ROS detoxification in Alloiococcus otitis ATCC 51267
Subsystem of AGORA2 Alloiococcus otitis ATCC 51267, a genome-scale metabolic model of Alloiococcus otitis ATCC 51267, version 2.01. It holds 3 reactions and 3 genes.

reaction | equation | compartment | EC | gene rule | PMID
Superoxide Dismutase | 2 H+ + 2 superoxide => Hydrogen peroxide + O2 | cytosol | 1.15.1.1 | HMPREF9698_RS01870 | -
hydrogen peroxide reductase (thioredoxin) | Hydrogen peroxide + Reduced thioredoxin => 2 H2O + Oxidized thioredoxin | cytosol | 1.11.1.7 | HMPREF9698_RS07065 | -
Hydrogen-Peroxide:Hydrogen-Peroxide Oxidoreductase Ec:1.11.1.6 | 2 Hydrogen peroxide => 2 H2O + O2 | cytosol | 1.11.1.6 | HMPREF9698_RS05595 | -

Genes: HMPREF9698_RS01870, HMPREF9698_RS07065, HMPREF9698_RS05595